One carbon pool by folate - Hymenobacter yonginensis
KEGG pathway hyk00670
Organism: Hymenobacter yonginensis (Prokaryotes > Bacteria > Bacteroidota > Hymenobacter)
Projected from a reference pathway through KEGG orthologs, so not all of it need apply to this organism.
Class: Metabolism > Metabolism of cofactors and vitamins

C1-unit interconversion, prokaryotes (module M00140, partly present):
1. Tetrahydrofolate <=> 5,10-Methylenetetrahydrofolate. 5,10-Methylenetetrahydrofolate + Glycine + H2O <=> Tetrahydrofolate + L-Serine (R00945, EC 2.1.2.1). Catalysed by glycine hydroxymethyltransferase: O9Z63_17075.
2. 5,10-Methylenetetrahydrofolate <=> 5,10-Methenyltetrahydrofolate. 5,10-Methylenetetrahydrofolate + NADP+ <=> 5,10-Methenyltetrahydrofolate + NADPH (R01220, EC 1.5.1.5). Catalysed by methylenetetrahydrofolate dehydrogenase (NADP+) / methenyltetrahydrofolate cyclohydrolase: O9Z63_06670.
3. 5,10-Methenyltetrahydrofolate <=> 10-Formyltetrahydrofolate. 5,10-Methenyltetrahydrofolate + H2O <=> 10-Formyltetrahydrofolate + H+ (R01655, EC 3.5.4.9). Catalysed by methylenetetrahydrofolate dehydrogenase (NADP+) / methenyltetrahydrofolate cyclohydrolase: O9Z63_06670.
4. 10-Formyltetrahydrofolate <=> Tetrahydrofolate. Reaction R00943. No gene is listed for this step.

Further reactions:
5-Methyltetrahydrofolate <=> Tetrahydrofolate. 5-Methyltetrahydrofolate + L-Homocysteine <=> Tetrahydrofolate + L-Methionine (R00946, EC 2.1.1.13). Catalysed by 5-methyltetrahydrofolate--homocysteine methyltransferase: metH (O9Z63_16405).
Tetrahydrofolate <=> 5,10-Methylenetetrahydrofolate. [Protein]-S8-aminomethyldihydrolipoyllysine + Tetrahydrofolate <=> Dihydrolipoylprotein + 5,10-Methylenetetrahydrofolate + Ammonia (R04125, EC 2.1.2.10). Catalysed by glycine cleavage system T protein (aminomethyltransferase): gcvT (O9Z63_12175).
5,10-Methylenetetrahydrofolate <=> Dihydrofolate. dUMP + 5,10-Methylenetetrahydrofolate <=> Dihydrofolate + dTMP (R02101, EC 2.1.1.45). Catalysed by thymidylate synthase: O9Z63_07925.
Dihydrofolate <=> Tetrahydrofolate. Tetrahydrofolate + NAD+ <=> Dihydrofolate + NADH + H+ (R00936, EC 1.5.1.3). Catalysed by dihydrofolate reductase: O9Z63_10175.
Dihydrofolate <=> Tetrahydrofolate. Tetrahydrofolate + NADP+ <=> Dihydrofolate + NADPH + H+ (R00939, EC 1.5.1.3). Catalysed by dihydrofolate reductase: O9Z63_10175.
5,10-Methylenetetrahydrofolate => 5-Methyltetrahydrofolate. 5-Methyltetrahydrofolate + NAD+ <=> 5,10-Methylenetetrahydrofolate + NADH + H+ (R07168, EC 1.5.1.54). Catalysed by methylenetetrahydrofolate reductase (NADH): metF (O9Z63_16400).
5,10-Methenyltetrahydrofolate => Folinic acid. Folinic acid <=> 5,10-Methenyltetrahydrofolate + H2O (R02300, EC 2.1.2.10). Catalysed by glycine cleavage system T protein (aminomethyltransferase): gcvT.
Folinic acid => 5,10-Methenyltetrahydrofolate. ATP + Folinic acid + H+ <=> ADP + Orthophosphate + 5,10-Methenyltetrahydrofolate (R02301, EC 6.3.3.2). Catalysed by 5-formyltetrahydrofolate cyclo-ligase: O9Z63_15845.
5,10-Methenyltetrahydrofolate => Tetrahydrofolate. 5'-Phosphoribosylglycinamide + 5,10-Methenyltetrahydrofolate + H2O <=> 5'-Phosphoribosyl-N-formylglycinamide + Tetrahydrofolate (R04326, EC 2.1.2.2). Catalysed by phosphoribosylglycinamide formyltransferase 1: purN (O9Z63_15235).
10-Formyltetrahydrofolate => Tetrahydrofolate. 10-Formyltetrahydrofolate + H2O <=> Formate + Tetrahydrofolate (R00944, EC 3.5.1.10). Catalysed by formyltetrahydrofolate deformylase: purU (O9Z63_09860).
10-Formyltetrahydrofolate => Tetrahydrofolate. L-Methionyl-tRNA + 10-Formyltetrahydrofolate <=> Tetrahydrofolate + N-Formylmethionyl-tRNA (R03940, EC 2.1.2.9). Catalysed by methionyl-tRNA formyltransferase: fmt (O9Z63_10170).
10-Formyltetrahydrofolate <=> Tetrahydrofolate. 10-Formyltetrahydrofolate + 5'-Phosphoribosylglycinamide <=> Tetrahydrofolate + 5'-Phosphoribosyl-N-formylglycinamide (R04325, EC 2.1.2.2). Catalysed by phosphoribosylglycinamide formyltransferase 1: purN.
10-Formyltetrahydrofolate <=> Tetrahydrofolate. 10-Formyltetrahydrofolate + 1-(5'-Phosphoribosyl)-5-amino-4-imidazolecarboxamide <=> Tetrahydrofolate + 1-(5'-Phosphoribosyl)-5-formamido-4-imidazolecarboxamide (R04560, EC 2.1.2.3). Catalysed by phosphoribosylaminoimidazolecarboxamide formyltransferase / IMP cyclohydrolase: purH (O9Z63_00140).
Folate => Tetrahydrofolate. Tetrahydrofolate + 2 NAD+ <=> Folate + 2 NADH + 2 H+ (R00937, EC 1.5.1.3). Catalysed by dihydrofolate reductase: O9Z63_10175.
Folate => Tetrahydrofolate. Tetrahydrofolate + 2 NADP+ <=> Folate + 2 NADPH + 2 H+ (R00940, EC 1.5.1.3). Catalysed by dihydrofolate reductase: O9Z63_10175.
Folate <=> Dihydrofolate. Dihydrofolate + NAD+ <=> Folate + NADH + H+ (R02235, EC 1.5.1.3). Catalysed by dihydrofolate reductase: O9Z63_10175.
Folate <=> Dihydrofolate. Dihydrofolate + NADP+ <=> Folate + NADPH + H+ (R02236, EC 1.5.1.3). Catalysed by dihydrofolate reductase: O9Z63_10175.

Modules complete in this genome:
Glycine cleavage system (M00621)
